# Tyrosine metabolism - Gadus morhua (Atlantic cod)
KEGG pathway gmh00350
Organism: Gadus morhua (Atlantic cod) (Eukaryotes > Animals > Fishes > other Teleostei)
Derived from the reference map by orthology, which does not show that the pathway is active here.
Class: Metabolism > Amino acid metabolism

[Catecholamine biosynthesis, tyrosine => dopamine => noradrenaline => adrenaline (module M00042, complete in this genome)]
1) L-Tyrosine => 3,4-Dihydroxy-L-phenylalanine. L-Tyrosine + Oxygen <=> 3,4-Dihydroxy-L-phenylalanine + H2O (R00731, EC 1.14.18.1). Catalysed by tyrosinase: 115547352, tyr (115561797).
2) 3,4-Dihydroxy-L-phenylalanine => Dopamine. 3,4-Dihydroxy-L-phenylalanine <=> Dopamine + CO2 (R02080, EC 4.1.1.28). Catalysed by aromatic-L-amino-acid/L-tryptophan decarboxylase: 115554234.
3) Dopamine => L-Noradrenaline. Dopamine + 2 Ascorbate + Oxygen <=> L-Noradrenaline + 2 Monodehydroascorbate + H2O (R02535, EC 1.14.17.1). Catalysed by dopamine beta-monooxygenase: dbh (115541834).
4) L-Noradrenaline => L-Adrenaline. S-Adenosyl-L-methionine + L-Noradrenaline <=> S-Adenosyl-L-homocysteine + L-Adrenaline (R02533, EC 2.1.1.28). Catalysed by phenylethanolamine N-methyltransferase: pnmt (115531042).

[Tyrosine degradation, tyrosine => homogentisate (module M00044, partly present)]
1) L-Tyrosine => 3-(4-Hydroxyphenyl)pyruvate. L-Tyrosine + 2-Oxoglutarate <=> 3-(4-Hydroxyphenyl)pyruvate + L-Glutamate (R00734, EC 2.6.1.1, 2.6.1.5). Catalysed by tyrosine aminotransferase: tat (115550441); aspartate aminotransferase, cytoplasmic: 115540604, got1l1 (115545654), got1 (115560085); aspartate aminotransferase, mitochondrial: got2b (115558303). Alternatively: L-Tyrosine + H2O + Oxygen <=> 3-(4-Hydroxyphenyl)pyruvate + Ammonia + Hydrogen peroxide (R00729, EC 1.4.3.2). Catalysed by L-amino-acid oxidase: 115529245, 115529407, 115529412, 115529430, il4i1 (115561419).
2) 3-(4-Hydroxyphenyl)pyruvate => Homogentisate. Reaction R02521. No gene is listed for this step.
3) Homogentisate => 4-Maleylacetoacetate. Homogentisate + Oxygen <=> 4-Maleylacetoacetate (R02519, EC 1.13.11.5). Catalysed by homogentisate 1,2-dioxygenase: hgd (115537308).
4) 4-Maleylacetoacetate <=> 4-Fumarylacetoacetate (R03181, EC 5.2.1.2). Catalysed by maleylacetoacetate isomerase: gstz1 (115544113).
5) 4-Fumarylacetoacetate => Acetoacetate + Fumarate. Acetoacetate + Fumarate <=> 4-Fumarylacetoacetate + H2O (R01364, EC 3.7.1.2). Catalysed by fumarylacetoacetase: fah (115558376).

[Further reactions]
3,4-Dihydroxyphenylacetate => Homovanillate. S-Adenosyl-L-methionine + 3,4-Dihydroxyphenylacetate <=> S-Adenosyl-L-homocysteine + Homovanillate (R03304, EC 2.1.1.6). Catalysed by catechol O-methyltransferase: comtb (115557386).
5,6-Dihydroxyindole-2-carboxylate => 5,6-Indolequinone-2-carboxylic acid. 2 5,6-Dihydroxyindole-2-carboxylate + Oxygen <=> 2 5,6-Indolequinone-2-carboxylic acid + 2 H2O (R08965, EC 1.14.18.-). Catalysed by tyrosinase-related protein 1: tyrp1 (115529729), 115539688.
5,6-Dihydroxyindole => Indole-5,6-quinone. 2 5,6-Dihydroxyindole + Oxygen <=> 2 Indole-5,6-quinone + 2 H2O (R04884, EC 1.14.18.1). Catalysed by tyrosinase: 115547352, tyr.
L-Tyrosine => Tyramine. L-Tyrosine <=> Tyramine + CO2 (R00736, EC 4.1.1.28). Catalysed by aromatic-L-amino-acid/L-tryptophan decarboxylase: 115554234.
Tyramine => 4-Hydroxyphenylacetaldehyde. Tyramine + H2O + Oxygen <=> 4-Hydroxyphenylacetaldehyde + Ammonia + Hydrogen peroxide (R02382, EC 1.4.3.21, 1.4.3.4). Catalysed by monoamine oxidase: maoa (115533251); primary-amine oxidase: aoc2 (115559485).
3-Fumarylpyruvate => Pyruvate + Fumarate. 3-Fumarylpyruvate + H2O <=> Fumarate + Pyruvate (R01085, EC 3.7.1.5). Catalysed by acylpyruvate hydrolase: fahd1 (115530708).
Gentisate aldehyde => 2,5-Dihydroxybenzoate. 2,5-Dihydroxybenzoate + Hydrogen peroxide <=> Gentisate aldehyde + Oxygen + H2O (R02657, EC 1.2.3.1). Catalysed by aldehyde oxidase: aox6 (115542968).
L-Tyrosine => Dopaquinone. 3,4-Dihydroxy-L-phenylalanine + L-Tyrosine + Oxygen <=> Dopaquinone + 3,4-Dihydroxy-L-phenylalanine + H2O (R02078, EC 1.14.18.1). Catalysed by tyrosinase: 115547352, tyr.
3-(4-Hydroxyphenyl)pyruvate <=> 2-Hydroxy-3-(4-hydroxyphenyl)propenoate (R03342, EC 5.3.2.1). Catalysed by phenylpyruvate tautomerase: mif (115551951).
Dopamine => 3,4-Dihydroxyphenylacetaldehyde. Dopamine + H2O + Oxygen <=> 3,4-Dihydroxyphenylacetaldehyde + Ammonia + Hydrogen peroxide (R04300, EC 1.4.3.21, 1.4.3.4). Catalysed by monoamine oxidase: maoa; primary-amine oxidase: aoc2.
Dopamine => 3-Methoxytyramine. S-Adenosyl-L-methionine + Dopamine <=> S-Adenosyl-L-homocysteine + 3-Methoxytyramine (R04301, EC 2.1.1.6). Catalysed by catechol O-methyltransferase: comtb.
3-Methoxytyramine => 3-Methoxy-4-hydroxyphenylacetaldehyde. 3-Methoxytyramine + H2O + Oxygen <=> 3-Methoxy-4-hydroxyphenylacetaldehyde + Hydrogen peroxide + Ammonia (R04890, EC 1.4.3.4). Catalysed by monoamine oxidase: maoa.
L-Noradrenaline => 3,4-Dihydroxymandelaldehyde. L-Noradrenaline + H2O + Oxygen <=> 3,4-Dihydroxymandelaldehyde + Ammonia + Hydrogen peroxide (R02532, EC 1.4.3.4). Catalysed by monoamine oxidase: maoa.
3,4-Dihydroxymandelate <=> 3-Methoxy-4-hydroxymandelate. S-Adenosyl-L-methionine + 3,4-Dihydroxymandelate <=> S-Adenosyl-L-homocysteine + 3-Methoxy-4-hydroxymandelate (R04887, EC 2.1.1.6). Catalysed by catechol O-methyltransferase: comtb.
L-Noradrenaline => L-Normetanephrine. S-Adenosyl-L-methionine + L-Noradrenaline <=> S-Adenosyl-L-homocysteine + L-Normetanephrine (R02534, EC 2.1.1.6). Catalysed by catechol O-methyltransferase: comtb.
L-Normetanephrine => 3-Methoxy-4-hydroxyphenylglycolaldehyde. L-Normetanephrine + H2O + Oxygen <=> 3-Methoxy-4-hydroxyphenylglycolaldehyde + Ammonia + Hydrogen peroxide (R04893, EC 1.4.3.4). Catalysed by monoamine oxidase: maoa.
L-Adrenaline => 3,4-Dihydroxymandelaldehyde. L-Adrenaline + H2O + Oxygen <=> 3,4-Dihydroxymandelaldehyde + Methylamine + Hydrogen peroxide (R02919, EC 1.4.3.4). Catalysed by monoamine oxidase: maoa.
L-Adrenaline => L-Metanephrine. S-Adenosyl-L-methionine + L-Adrenaline <=> S-Adenosyl-L-homocysteine + L-Metanephrine (R02920, EC 2.1.1.6). Catalysed by catechol O-methyltransferase: comtb.
L-Metanephrine => 3-Methoxy-4-hydroxyphenylglycolaldehyde. L-Metanephrine + H2O + Oxygen <=> 3-Methoxy-4-hydroxyphenylglycolaldehyde + Hydrogen peroxide + Methylamine (R04894, EC 1.4.3.4). Catalysed by monoamine oxidase: maoa.
3,4-Dihydroxyphenylethyleneglycol <=> 3,4-Dihydroxymandelaldehyde. 3,4-Dihydroxyphenylethyleneglycol + NAD+ <=> 3,4-Dihydroxymandelaldehyde + NADH + H+ (R04880, EC 1.1.1.1). Catalysed by S-(hydroxymethyl)glutathione dehydrogenase / alcohol dehydrogenase: 115543781.
3,4-Dihydroxyphenylethyleneglycol => 3-Methoxy-4-hydroxyphenylethyleneglycol. S-Adenosyl-L-methionine + 3,4-Dihydroxyphenylethyleneglycol <=> S-Adenosyl-L-homocysteine + 3-Methoxy-4-hydroxyphenylethyleneglycol (R04881, EC 2.1.1.6). Catalysed by catechol O-methyltransferase: comtb.

[Modules complete in this genome]
Catecholamine biosynthesis, tyrosine => dopamine => noradrenaline => adrenaline (M00042)
